# Glycolysis / Gluconeogenesis - Mycoplasma anseris
KEGG pathway mane00010
Organism: Mycoplasma anseris (Prokaryotes > Bacteria > Mycoplasmatota > Metamycoplasma)
Projected from a reference pathway through KEGG orthologs, so not all of it need apply to this organism.
Only part of this genome's gene assignments is listed here.
Class: Metabolism > Carbohydrate metabolism

Glycolysis, core module involving three-carbon compounds (module M00002, complete in this genome)
(1) Glycerone phosphate <=> D-Glyceraldehyde 3-phosphate. D-Glyceraldehyde 3-phosphate <=> Glycerone phosphate (R01015, EC 5.3.1.1). Catalysed by triosephosphate isomerase (TIM): DP065_01555.
(2) D-Glyceraldehyde 3-phosphate <=> 3-Phospho-D-glyceroyl phosphate. D-Glyceraldehyde 3-phosphate + Orthophosphate + NAD+ <=> 3-Phospho-D-glyceroyl phosphate + NADH + H+ (R01061, EC 1.2.1.12). Catalysed by glyceraldehyde 3-phosphate dehydrogenase (phosphorylating): gap (DP065_01965).
(3) 3-Phospho-D-glyceroyl phosphate <=> 3-Phospho-D-glycerate. ATP + 3-Phospho-D-glycerate <=> ADP + 3-Phospho-D-glyceroyl phosphate (R01512, EC 2.7.2.3). Catalysed by phosphoglycerate kinase: pgk (DP065_01025).
(4) 3-Phospho-D-glycerate <=> 2-Phospho-D-glycerate. Reaction R01518.
(5) 2-Phospho-D-glycerate <=> Phosphoenolpyruvate. Reaction R00658.
(6) Phosphoenolpyruvate => Pyruvate. ATP + Pyruvate <=> ADP + Phosphoenolpyruvate (R00200, EC 2.7.1.40). Catalysed by pyruvate kinase: pyk (DP065_01280).

Further reactions
D-Fructose 6-phosphate => D-Fructose 1,6-bisphosphate. ATP + D-Fructose 6-phosphate <=> ADP + D-Fructose 1,6-bisphosphate (R00756, EC 2.7.1.11). Catalysed by 6-phosphofructokinase 1: DP065_01285.
(S)-Lactate <=> Pyruvate. (S)-Lactate + NAD+ <=> Pyruvate + NADH + H+ (R00703, EC 1.1.1.27). Catalysed by L-lactate dehydrogenase: DP065_01000.

Modules complete in this genome
Glycolysis, core module involving three-carbon compounds (M00002)
